tRNA modification in Alkalibacter rhizosphaerae ES005

Genome GCF_017352215.1 (Clostridia); 37 of 67 orthologous groups present.

- DusA, tRNA-dihydrouridine synthase (COG0042; EC 1.3.1.91): J0B03_RS06065 (WP_207298759.1, 319 aa)
  (1) 5,6-dihydrouridine(20) in tRNA + NADP(+) = uridine(20) in tRNA + NADPH + H(+). (2) 5,6-dihydrouridine(20) in tRNA + NAD(+) = uridine(20) in tRNA + NADH + H(+)
- MiaA, tRNA A37 N6-isopentenylltransferase MiaA (COG0324; EC 2.5.1.75): J0B03_RS02095 (WP_246798163.1, 311 aa)
  adenosine(37) in tRNA + dimethylallyl diphosphate = N(6)-dimethylallyladenosine(37) in tRNA + diphosphate
- MiaB, tRNA A37 methylthiotransferase MiaB (COG0621; EC 2.8.4.3): J0B03_RS00505 (WP_207299950.1, 446 aa), J0B03_RS02110 (WP_246798164.1, 438 aa), J0B03_RS11455 (WP_207299731.1, 434 aa)
  N(6)-dimethylallyladenosine(37) in tRNA + (sulfur carrier)-SH + AH2 + 2 S-adenosyl-L-methionine = 2-methylsulfanyl-N(6)-dimethylallyladenosine(37) in tRNA + (sulfur carrier)-H + 5'-deoxyadenosine + L-methionine + A + S-adenosyl-L-homocysteine + 2 H(+)
- TsaB, tRNA A37 threonylcarbamoyladenosine modification protein TsaB (COG1214): J0B03_RS09380 (WP_207299352.1, 234 aa)
- TsaC, tRNA A37 threonylcarbamoyladenosine synthetase subunit TsaC/SUA5/YrdC (COG0009; EC 2.7.7.87): J0B03_RS04450 (WP_207300654.1, 367 aa)
  L-threonine + hydrogencarbonate + ATP = L-threonylcarbamoyladenylate + diphosphate + H2O
- TsaD, tRNA A37 threonylcarbamoyltransferase TsaD (COG0533; EC 2.3.1.234): J0B03_RS02335 (WP_207300280.1, 321 aa), J0B03_RS09430 (WP_207299361.1, 338 aa)
  L-threonylcarbamoyladenylate + adenosine(37) in tRNA = N(6)-L-threonylcarbamoyladenosine(37) in tRNA + AMP + H(+)
- TsaE, tRNA A37 threonylcarbamoyladenosine biosynthesis protein TsaE (COG0802): J0B03_RS09375 (WP_207299351.1, 160 aa)
- TcdA, tRNA A37 threonylcarbamoyladenosine dehydratase (COG1179): J0B03_RS00920 (WP_207300024.1, 254 aa)
- Trm11, tRNA G10 N-methylase Trm11 (COG1041; EC 2.1.1.214): J0B03_RS05830 (WP_207300908.1, 422 aa)
  guanosine(10) in tRNA + S-adenosyl-L-methionine = N(2)-methylguanosine(10) in tRNA + S-adenosyl-L-homocysteine + H(+)
- TrmB, tRNA G46 N7-methylase TrmB (COG0220; EC 2.1.1.33): J0B03_RS01850 (WP_207300194.1, 215 aa)
  guanosine(46) in tRNA + S-adenosyl-L-methionine = N(7)-methylguanosine(46) in tRNA + S-adenosyl-L-homocysteine
- TrmD, tRNA G37 N-methylase TrmD (COG0336; EC 2.1.1.228): J0B03_RS01100 (WP_207300060.1, 232 aa)
  guanosine(37) in tRNA + S-adenosyl-L-methionine = N(1)-methylguanosine(37) in tRNA + S-adenosyl-L-homocysteine + H(+)
- MnmA, tRNA U34 2-thiouridine synthase MnmA/TrmU, contains the PP-loop ATPase domain (COG0482; EC 2.8.1.13): J0B03_RS09400 (WP_207299356.1, 364 aa)
  S-sulfanyl-L-cysteinyl-[protein] + uridine(34) in tRNA + AH2 + ATP = 2-thiouridine(34) in tRNA + L-cysteinyl-[protein] + A + AMP + diphosphate + H(+)
- MnmE, tRNA U34 5-carboxymethylaminomethyl modifying GTPase MnmE/TrmE (COG0486): J0B03_RS06960 (WP_246798087.1, 460 aa)
- MnmG, tRNA U34 5-carboxymethylaminomethyl modifying enzyme MnmG/GidA (COG0445): J0B03_RS06955 (WP_207298917.1, 629 aa)
- PcnB, tRNA nucleotidyltransferase/poly(A) polymerase (COG0617; EC 2.7.7.72): J0B03_RS07145 (WP_207298954.1, 399 aa)
  a tRNA precursor + 2 CTP + ATP = a tRNA with a 3' CCA end + 3 diphosphate
- QueA, S-adenosylmethionine:tRNA-ribosyltransferase-isomerase (queuine synthetase) (COG0809; EC 2.4.99.17): J0B03_RS01445 (WP_207300124.1, 340 aa)
  7-aminomethyl-7-carbaguanosine(34) in tRNA + S-adenosyl-L-methionine = epoxyqueuosine(34) in tRNA + adenine + L-methionine + 2 H(+)
- QueG, Epoxyqueuosine reductase QueG (queuosine biosynthesis) (COG1600; EC 1.17.99.6): J0B03_RS06835 (WP_207298893.1, 406 aa), J0B03_RS08365 (WP_207299165.1, 281 aa), J0B03_RS10410 (WP_207299537.1, 363 aa), J0B03_RS11965 (WP_207299823.1, 232 aa)
  epoxyqueuosine(34) in tRNA + AH2 = queuosine(34) in tRNA + A + H2O
- SelU, tRNA 2-selenouridine synthase SelU, contains rhodanese domain (COG2603; EC 2.5.1.-): J0B03_RS02070 (WP_207300233.1, 371 aa)
- SpoU, tRNA G18 (ribose-2'-O)-methylase SpoU (COG0566; EC 2.1.1.34): J0B03_RS02420 (WP_207300296.1, 246 aa), J0B03_RS06590 (WP_207298850.1, 284 aa)
  guanosine(18) in tRNA + S-adenosyl-L-methionine = 2'-O-methylguanosine(18) in tRNA + S-adenosyl-L-homocysteine + H(+)
- TadA, tRNA(Arg) A34 adenosine deaminase TadA (COG0590; EC 3.5.4.33): J0B03_RS10300 (WP_207299520.1, 146 aa)
  adenosine(34) in tRNA + H2O + H(+) = inosine(34) in tRNA + NH4(+)
- RluF, tRNA(Tyr)-35 pseudouridylate synthase RluF (COG1187): J0B03_RS02170 (WP_207300964.1, 239 aa)
- Tgt, Queuine/archaeosine tRNA-ribosyltransferase (COG0343; EC 2.4.2.29): J0B03_RS01440 (WP_207300123.1, 370 aa)
  7-aminomethyl-7-carbaguanine + guanosine(34) in tRNA = 7-aminomethyl-7-carbaguanosine(34) in tRNA + guanine
- TiaS, tRNA(Ile2) C34 agmatinyltransferase TiaS (COG1571; EC 6.3.4.22): J0B03_RS08400 (WP_207299171.1, 253 aa)
  cytidine(34) in tRNA(Ile2) + agmatine + ATP + H2O = 2-agmatinylcytidine(34) in tRNA(Ile2) + AMP + 2 phosphate + 2 H(+)
- TilS, tRNA(Ile)-lysidine synthase TilS/MesJ or tRNA-C32 2-thiocytidine synthase TtcA (COG0037; EC 6.3.4.19;EC 2.8.1.-): J0B03_RS04620 (WP_207300688.1, 275 aa), J0B03_RS06095 (WP_207298764.1, 472 aa)
  cytidine(34) in tRNA(Ile2) + L-lysine + ATP = lysidine(34) in tRNA(Ile2) + AMP + diphosphate + H(+)
- TmcAL, tRNA(Met) C34-N4-acetylcytidine synthase TmcAL (COG1323; EC 6.3.4.-): J0B03_RS01175 (WP_207300074.1, 408 aa)
- Trm4, tRNA-C34 or C48 C5-methylase Trm4/Trm9 (COG0144; EC:2.1.1.229;EC 2.1.1.-): J0B03_RS01240 (WP_207300086.1, 445 aa)
  5-(carboxymethyl)uridine(34) in tRNA + S-adenosyl-L-methionine = 5-(2-methoxy-2-oxoethyl)uridine(34) in tRNA + S-adenosyl-L-homocysteine
- TrmA, tRNA/tmRNA/rRNA uracil-C5-methylase, TrmA/RlmC/RlmD family (COG2265; EC 2.1.1.35;EC 2.1.1.189;EC 2.1.1.190): J0B03_RS05845 (WP_246798204.1, 464 aa), J0B03_RS11905 (WP_207299812.1, 454 aa)
  uridine(54) in tRNA + S-adenosyl-L-methionine = 5-methyluridine(54) in tRNA + S-adenosyl-L-homocysteine + H(+); uridine(747) in 23S rRNA + S-adenosyl-L-methionine = 5-methyluridine(747) in 23S rRNA + S-adenosyl-L-homocysteine + H(+); uridine(1939) in 23S rRNA + S-adenosyl-L-methionine = 5-methyluridine(1939) in 23S rRNA + S-adenosyl-L-homocysteine + H(+)
- TrmFO, Folate-dependent tRNA-U54 methylase TrmFO/GidA (COG1206; EC 2.1.1.74): J0B03_RS02045 (WP_207300230.1, 428 aa)
  (1) uridine(54) in tRNA + (6R)-5,10-methylene-5,6,7,8-tetrahydrofolate + NADH + H(+) = 5-methyluridine(54) in tRNA + (6S)-5,6,7,8-tetrahydrofolate + NAD(+). (2) uridine(54) in tRNA + (6R)-5,10-methylene-5,6,7,8-tetrahydrofolate + NADPH + H(+) = 5-methyluridine(54) in tRNA + (6S)-5,6,7,8-tetrahydrofolate + NADP(+)
- CmoM, tRNA-U34 5-carboxymethoxyuridine methylase CmoM (COG2227; EC:2.1.1.-): J0B03_RS04590 (WP_207300682.1, 244 aa), J0B03_RS08375 (WP_207299166.1, 195 aa), J0B03_RS08420 (WP_207299175.1, 177 aa)
- TapT, tRNA-U47 aminocarboxypropyltransferase TapT (COG1187; EC:2.5.1.25): J0B03_RS02170 (WP_207300964.1, 239 aa)
  a uridine in tRNA + S-adenosyl-L-methionine = a 3-[(3S)-3-amino-3-carboxypropyl]uridine in tRNA + S-methyl-5'-thioadenosine + H(+)
- TrmK, tRNA-A22 N1-methylase (COG2384; EC 2.1.1.217): J0B03_RS01995 (WP_207300221.1, 241 aa)
  adenosine(22) in tRNA + S-adenosyl-L-methionine = N(1)-methyladenosine(22) in tRNA + S-adenosyl-L-homocysteine + H(+)
- TrmL, tRNA(Leu) C34 or U34 (ribose-2'-O)-methylase TrmL, contains SPOUT domain (COG0219; EC 2.1.1.207): J0B03_RS10465 (WP_207299547.1, 154 aa)
  (1) cytidine(34) in tRNA + S-adenosyl-L-methionine = 2'-O-methylcytidine(34) in tRNA + S-adenosyl-L-homocysteine + H(+). (2) 5-carboxymethylaminomethyluridine(34) in tRNA(Leu) + S-adenosyl-L-methionine = 5-carboxymethylaminomethyl-2'-O-methyluridine(34) in tRNA(Leu) + S-adenosyl-L-homocysteine + H(+)
- TrmN6, tRNA1(Val) A37 N6-methylase TrmN6 (COG4123; EC 2.1.1.223): J0B03_RS07095 (WP_207298944.1, 253 aa)
  adenosine(37) in tRNA1(Val) + S-adenosyl-L-methionine = N(6)-methyladenosine(37) in tRNA1(Val) + S-adenosyl-L-homocysteine + H(+)
- TrmR, tRNA 5-hydroxyU34 O-methylase TrmR/YrrM (COG4122; EC 2.1.1.-): J0B03_RS00785 (WP_207300000.1, 226 aa)
- Trm14, tRNA-G6 N2-methylase Trm14 (COG0116; EC 2.1.1.256): J0B03_RS06600 (WP_207298852.1, 373 aa)
  guanosine(6) in tRNA + S-adenosyl-L-methionine = N(2)-methylguanosine(6) in tRNA + S-adenosyl-L-homocysteine + H(+)
- TruA, tRNA-U38,U39,U40 pseudouridine synthase TruA (COG0101; EC 5.4.99.12): J0B03_RS04605 (WP_207300685.1, 246 aa), J0B03_RS06315 (WP_207298802.1, 244 aa)
  uridine(38/39/40) in tRNA = pseudouridine(38/39/40) in tRNA
- TruB, tRNA-U55 pseudouridine synthase TruB (COG0130; EC 5.4.99.25): J0B03_RS00930 (WP_207300026.1, 301 aa)
  uridine(55) in tRNA = pseudouridine(55) in tRNA
Not found in this genome: MiaE (COG4445), Bud32 (COG3642), Pcc1 (COG2892), MnmC (COG4121), QueC (COG0603), QueD (COG0720), QueE (COG0602), QueFC (COG0780), CCA1 (COG1746), Cgi121 (COG1617), Gcd14 (COG2519), Pus10 (COG1258), SEN2 (COG1676), Tan1 (COG1818), Thg1 (COG4021), TmcA (COG1444), Trl1 (COG5324), Trm5 (COG2520), Trm7 (COG0293), TrmJ (COG0565), Dcm (COG0270), CmoB (COG0500), TrmO (COG1720), TrmY (COG1901), Trm1 (COG1867), Trm10 (COG2419), TruD (COG0585), Tyw1 (COG0731), Tyw3 (COG1590),  (COG2117)
